Organism: Gallus gallus

Receptors in cell-cell communication lists:
FZD10 (Frizzled-10): listed by ConnectomeDB2025; inferred from the human pair; PMID 28733458
FZD4 (Frizzled-4): listed by ConnectomeDB2025; inferred from the human pair; PMID 28733458
FZD5: listed by ConnectomeDB2025; inferred from the human pair; PMID 28733458, 30978219
FZD6 (Frizzled-6 (Fragment)): listed by ConnectomeDB2025; inferred from the human pair; PMID 24873871
FZD8 (Frizzled-8 (Fragment)): listed by ConnectomeDB2025; inferred from the human pair; PMID 20093360, 28733458
LRP5: listed by ConnectomeDB2025; inferred from the human pair; PMID 22433869
LRP6: listed by ConnectomeDB2025; inferred from the human pair; PMID 20093360

Ligand: WNT9B